Flavonoid biosynthesis - Prunus mume (Japanese apricot)
KEGG pathway pmum00941
Organism: Prunus mume (Japanese apricot) (Eukaryotes > Plants > Eudicots > Rose family)
Projected from a reference pathway through KEGG orthologs, so not all of it need apply to this organism.
Class: Metabolism > Biosynthesis of other secondary metabolites

Flavonoids are a major class of plant secondary metabolites that serves a multitude of functions including pigments and antioxidant activity. Flavonoids are synthesized from phenylpropanoid derivatives by condensation with malonyl-CoA. For example, condensation of p-coumaroyl-CoA (C6-C3) with three malonyl-CoA (C3) molecules results in naringenin chalcone with a diphenylpropane (C6-C3-C6) unit, which is converted to naringenin with the flavone (2-phenylchromen-4-one) backbone by conjugate ring closure. These and further modifications yield a variety of structural forms including chalcones, flavanones, dihyroflavonols, and flavans, anthocyanins, flavones and flavonols, and isoflavonoids.

## Flavonoid biosynthesis, naringenin => pelargonidin (module M00138, complete in this genome)
Step 1: Naringenin => Dihydrokaempferol. Naringenin + 2-Oxoglutarate + Oxygen <=> Dihydrokaempferol + Succinate + CO2 (R02444, EC 1.14.11.9). Catalysed by naringenin 3-dioxygenase: F3H (103340206).
Step 2: Dihydrokaempferol => cis-3,4-Leucopelargonidin. cis-3,4-Leucopelargonidin + NADP+ <=> Dihydrokaempferol + NADPH + H+ (R03123, EC 1.1.1.219). Catalysed by bifunctional dihydroflavonol 4-reductase/flavanone 4-reductase: DFR (103320869).
Step 3: cis-3,4-Leucopelargonidin => Pelargonidin. cis-3,4-Leucopelargonidin + 2-Oxoglutarate + Oxygen <=> Pelargonidin + Succinate + CO2 + 2 H2O (R04276, EC 1.14.20.4). Catalysed by anthocyanidin synthase: 103337372.

## Flavanone biosynthesis, p-coumaroyl-CoA => liquiritigenin (module M00940, partly present)
Step 1: p-Coumaroyl-CoA => Isoliquiritigenin. p-Coumaroyl-CoA + 3 Malonyl-CoA + NADPH + H+ <=> Isoliquiritigenin + 4 CoA + 3 CO2 + NADP+ + H2O (R06568, EC 2.3.1.170). Catalysed by chalcone synthase: 103324313, 103324314, 103324315.
Step 2: Isoliquiritigenin <=> Liquiritigenin (R06556, EC 5.5.1.6). Catalysed by chalcone isomerase: 103332567, CHIL (103332893).

## Further reactions
Naringenin => Eriodictyol. Naringenin + [Reduced NADPH---hemoprotein reductase] + Oxygen <=> Eriodictyol + [Oxidized NADPH---hemoprotein reductase] + H2O (R02442, EC 1.14.14.82). Catalysed by flavonoid 3'-monooxygenase: TT7 (103338591).
Eriodictyol => Taxifolin. Eriodictyol + 2-Oxoglutarate + Oxygen <=> Taxifolin + Succinate + CO2 (R03640, EC 1.14.11.9). Catalysed by naringenin 3-dioxygenase: F3H.
Taxifolin => Quercetin. Taxifolin + 2-Oxoglutarate + Oxygen <=> Quercetin + Succinate + CO2 + H2O (R02160, EC 1.14.20.6). Catalysed by flavonol synthase: 103326444, 103332906, 103332909, 103332910.
Taxifolin => Leucocyanidin. Leucocyanidin + NADP+ <=> Taxifolin + NADPH + H+ (R03636, EC 1.1.1.219). Catalysed by bifunctional dihydroflavonol 4-reductase/flavanone 4-reductase: DFR.
Leucocyanidin => Cyanidin. Cyanidin + Succinate + CO2 + 2 H2O <=> Leucocyanidin + 2-Oxoglutarate + Oxygen + H+ (R05036, EC 1.14.20.4). Catalysed by anthocyanidin synthase: 103337372.
Cyanidin => (-)-Epicatechin. (-)-Epicatechin + 2 NADP+ <=> Cyanidin + 2 NADPH + H+ (R06542, EC 1.3.1.77). Catalysed by anthocyanidin reductase: BAN (103324591).
Leucocyanidin => Taxifolin. Leucocyanidin + 2-Oxoglutarate + Oxygen <=> Taxifolin + Succinate + CO2 + H2O (R05723, EC 1.14.20.4). Catalysed by anthocyanidin synthase: 103337372.
Dihydromyricetin => Leucodelphinidin. Leucodelphinidin + NADP+ <=> Dihydromyricetin + NADPH + H+ (R05038, EC 1.1.1.219). Catalysed by bifunctional dihydroflavonol 4-reductase/flavanone 4-reductase: DFR.
Leucodelphinidin => Delphinidin. Delphinidin + Succinate + CO2 + 2 H2O <=> Leucodelphinidin + 2-Oxoglutarate + Oxygen + H+ (R05037, EC 1.14.20.4). Catalysed by anthocyanidin synthase: 103337372.
Delphinidin => (-)-Epigallocatechin. (-)-Epigallocatechin + 2 NADP+ <=> Delphinidin + 2 NADPH + H+ (R06543, EC 1.3.1.77). Catalysed by anthocyanidin reductase: BAN.
Leucodelphinidin => (+)-Gallocatechin. Leucodelphinidin + NADPH + H+ <=> (+)-Gallocatechin + NADP+ + H2O (R06533, EC 1.17.1.3). Catalysed by leucoanthocyanidin reductase: 103341429.
Dihydromyricetin => Myricetin. Dihydromyricetin + 2-Oxoglutarate + Oxygen <=> Myricetin + Succinate + CO2 + H2O (R06539, EC 1.14.20.6). Catalysed by flavonol synthase: 103326444, 103332906, 103332909, 103332910.
Leucocyanidin => (+)-Catechin. Leucocyanidin + NADPH + H+ <=> (+)-Catechin + NADP+ + H2O (R06532, EC 1.17.1.3). Catalysed by leucoanthocyanidin reductase: 103341429.
Eriodictyol => Luteoforol. Luteoforol + NADP+ <=> Eriodictyol + NADPH + H+ (R04901, EC 1.1.1.234). Catalysed by bifunctional dihydroflavonol 4-reductase/flavanone 4-reductase: DFR.
Pentahydroxyflavanone => Dihydromyricetin. Pentahydroxyflavanone + 2-Oxoglutarate + Oxygen <=> Dihydromyricetin + Succinate + CO2 (R05039, EC 1.14.11.9). Catalysed by naringenin 3-dioxygenase: F3H.
Apigenin => Luteolin. Apigenin + [Reduced NADPH---hemoprotein reductase] + Oxygen <=> Luteolin + [Oxidized NADPH---hemoprotein reductase] + H2O (R06537, EC 1.14.14.82). Catalysed by flavonoid 3'-monooxygenase: TT7.
Naringenin => Apiforol. Naringenin + NADPH + H+ <=> Apiforol + NADP+ (R06610, EC 1.1.1.234). Catalysed by bifunctional dihydroflavonol 4-reductase/flavanone 4-reductase: DFR.
Dihydrokaempferol => Taxifolin. Dihydrokaempferol + [Reduced NADPH---hemoprotein reductase] + Oxygen <=> Taxifolin + [Oxidized NADPH---hemoprotein reductase] + H2O (R03124, EC 1.14.14.82). Catalysed by flavonoid 3'-monooxygenase: TT7.
Dihydrokaempferol => Kaempferol. Dihydrokaempferol + 2-Oxoglutarate + Oxygen <=> Kaempferol + Succinate + CO2 + H2O (R03126, EC 1.14.20.6). Catalysed by flavonol synthase: 103326444, 103332906, 103332909, 103332910.
Kaempferol => Quercetin. Kaempferol + [Reduced NADPH---hemoprotein reductase] + Oxygen <=> Quercetin + [Oxidized NADPH---hemoprotein reductase] + H2O (R06538, EC 1.14.14.82). Catalysed by flavonoid 3'-monooxygenase: TT7.
cis-3,4-Leucopelargonidin => Dihydrokaempferol. cis-3,4-Leucopelargonidin + 2-Oxoglutarate + Oxygen <=> Dihydrokaempferol + Succinate + CO2 + H2O (R06540, EC 1.14.20.4). Catalysed by anthocyanidin synthase: 103337372.
cis-3,4-Leucopelargonidin => Afzelechin. cis-3,4-Leucopelargonidin + NADPH + H+ <=> Afzelechin + NADP+ + H2O (R06615, EC 1.17.1.3). Catalysed by leucoanthocyanidin reductase: 103341429.
Pelargonidin => (-)-Epiafzelechin. (-)-Epiafzelechin + 2 NADP+ <=> Pelargonidin + 2 NADPH + H+ (R06541, EC 1.3.1.77). Catalysed by anthocyanidin reductase: BAN.
p-Coumaroyl-CoA => Naringenin chalcone. p-Coumaroyl-CoA + 3 Malonyl-CoA <=> Naringenin chalcone + 4 CoA + 3 CO2 (R01613, EC 2.3.1.74). Catalysed by chalcone synthase: 103324313, 103324314, 103324315.
Naringenin chalcone => Naringenin. Naringenin <=> Naringenin chalcone (R02446, EC 5.5.1.6). Catalysed by chalcone isomerase: 103332567, CHIL.
p-Coumaroyl-CoA => 4-Coumaroylshikimate. p-Coumaroyl-CoA + Shikimate <=> CoA + 4-Coumaroylshikimate (R02416, EC 2.3.1.133). Catalysed by shikimate O-hydroxycinnamoyltransferase: GLC (103318826), 103321906, 103321939, 103321941, 103321944, 103321945, 103321947, 103322001, 103322002, 103323133, SHT (103323575), 103323576, 103325757, 103325763, 103325765, 103328190, 103328191, 103328213, 103328214, 103328216, 103330639, 103330667, 103335795, 103339039.
4-Coumaroylshikimate => 5-O-Caffeoylshikimic acid. 4-Coumaroylshikimate + [Reduced NADPH---hemoprotein reductase] + Oxygen <=> 5-O-Caffeoylshikimic acid + [Oxidized NADPH---hemoprotein reductase] + H2O (R06582, EC 1.14.14.96). Catalysed by 5-O-(4-coumaroyl)-D-quinate 3'-monooxygenase: 103319005, 103319006, 103319007.
5-O-Caffeoylshikimic acid => Caffeoyl-CoA. 5-O-Caffeoylshikimic acid + CoA <=> Caffeoyl-CoA + Shikimate (R07433, EC 2.3.1.133). Catalysed by shikimate O-hydroxycinnamoyltransferase: GLC, 103321906, 103321939, 103321941, 103321944, 103321945, 103321947, 103322001, 103322002, 103323133, SHT, 103323576, 103325757, 103325763, 103325765, 103328190, 103328191, 103328213, 103328214, 103328216, 103330639, 103330667, 103335795, 103339039.
Caffeoyl-CoA => Feruloyl-CoA. S-Adenosyl-L-methionine + Caffeoyl-CoA <=> S-Adenosyl-L-homocysteine + Feruloyl-CoA (R01942, EC 2.1.1.104). Catalysed by caffeoyl-CoA O-methyltransferase: 103331366, CCOAOMT1 (103335243), 103340769, 103340770.
Feruloyl-CoA => Homoeriodictyol chalcone. Feruloyl-CoA + 3 Malonyl-CoA <=> Homoeriodictyol chalcone + 4 CoA + 3 CO2 (R07989, EC 2.3.1.74). Catalysed by chalcone synthase: 103324313, 103324314, 103324315.
Caffeoyl-CoA => Eriodictyol chalcone. Caffeoyl-CoA + 3 Malonyl-CoA <=> Eriodictyol chalcone + 4 CoA + 3 CO2 (R07988, EC 2.3.1.74). Catalysed by chalcone synthase: 103324313, 103324314, 103324315.
p-Coumaroyl-CoA => p-Coumaroyl quinic acid. p-Coumaroyl-CoA + Quinate <=> CoA + p-Coumaroyl quinic acid (R07432, EC 2.3.1.133). Catalysed by shikimate O-hydroxycinnamoyltransferase: GLC, 103321906, 103321939, 103321941, 103321944, 103321945, 103321947, 103322001, 103322002, 103323133, SHT, 103323576, 103325757, 103325763, 103325765, 103328190, 103328191, 103328213, 103328214, 103328216, 103330639, 103330667, 103335795, 103339039.
p-Coumaroyl quinic acid => Chlorogenate. p-Coumaroyl quinic acid + [Reduced NADPH---hemoprotein reductase] + Oxygen <=> Chlorogenate + [Oxidized NADPH---hemoprotein reductase] + H2O (R04342, EC 1.14.14.96). Catalysed by 5-O-(4-coumaroyl)-D-quinate 3'-monooxygenase: 103319005, 103319006, 103319007.
Chlorogenate => Caffeoyl-CoA. Caffeoyl-CoA + Quinate <=> CoA + Chlorogenate (R01945, EC 2.3.1.133). Catalysed by shikimate O-hydroxycinnamoyltransferase: GLC, 103321906, 103321939, 103321941, 103321944, 103321945, 103321947, 103322001, 103322002, 103323133, SHT, 103323576, 103325757, 103325763, 103325765, 103328190, 103328191, 103328213, 103328214, 103328216, 103330639, 103330667, 103335795, 103339039.
Dihydro-4-coumaroyl-CoA => Phloretin. Dihydro-4-coumaroyl-CoA + 3 Malonyl-CoA <=> Phloretin + 4 CoA + 3 CO2 (R12117, EC 2.3.1.74). Catalysed by chalcone synthase: 103324313, 103324314, 103324315.
Phloretin => Phlorizin. UDP-glucose + Phloretin <=> UDP + Phlorizin (R12088, EC 2.4.1.357). Catalysed by phlorizin synthase: 103319270, 103319271, 103319329, 103329047.
Butein <=> Butin (R07995, EC 5.5.1.6). Catalysed by chalcone isomerase: 103332567, CHIL.
Butin => Fustin. Butin + 2-Oxoglutarate + Oxygen <=> Fustin + Succinate + CO2 (R07997, EC 1.14.11.9). Catalysed by naringenin 3-dioxygenase: F3H.
Fustin => Fisetinidol-4beta-ol. Fisetinidol-4beta-ol + NADP+ <=> Fustin + NADPH + H+ (R07999, EC 1.1.1.219). Catalysed by bifunctional dihydroflavonol 4-reductase/flavanone 4-reductase: DFR.
Liquiritigenin => Garbanzol. Liquiritigenin + 2-Oxoglutarate + Oxygen <=> Garbanzol + Succinate + CO2 (R07996, EC 1.14.11.9). Catalysed by naringenin 3-dioxygenase: F3H.
Garbanzol => 5-Deoxyleucopelargonidin. 5-Deoxyleucopelargonidin + NADP+ <=> Garbanzol + NADPH + H+ (R07998, EC 1.1.1.219). Catalysed by bifunctional dihydroflavonol 4-reductase/flavanone 4-reductase: DFR.
Garbanzol => Fustin. Garbanzol + [Reduced NADPH---hemoprotein reductase] + Oxygen <=> Fustin + [Oxidized NADPH---hemoprotein reductase] + H2O (R08032, EC 1.14.14.82). Catalysed by flavonoid 3'-monooxygenase: TT7.
Liquiritigenin => Butin. Liquiritigenin + [Reduced NADPH---hemoprotein reductase] + Oxygen <=> Butin + [Oxidized NADPH---hemoprotein reductase] + H2O (R08002, EC 1.14.14.82). Catalysed by flavonoid 3'-monooxygenase: TT7.
Cinnamoyl-CoA => Pinocembrin chalcone. Cinnamoyl-CoA + 3 Malonyl-CoA <=> Pinocembrin chalcone + 4 CoA + 3 CO2 (R07987, EC 2.3.1.74). Catalysed by chalcone synthase: 103324313, 103324314, 103324315.
Pinocembrin chalcone <=> Pinocembrin (R07990, EC 5.5.1.6). Catalysed by chalcone isomerase: 103332567, CHIL.
Pinocembrin => Pinobanksin. Pinocembrin + 2-Oxoglutarate + Oxygen <=> Pinobanksin + Succinate + CO2 (R07993, EC 1.14.11.9). Catalysed by naringenin 3-dioxygenase: F3H.
Pinobanksin => Galangin. Pinobanksin + 2-Oxoglutarate + Oxygen <=> Galangin + Succinate + CO2 + H2O (R08082, EC 1.14.20.6). Catalysed by flavonol synthase: 103326444, 103332906, 103332909, 103332910.
Cinnamoyl-CoA => p-Coumaroyl-CoA. Cinnamoyl-CoA + [Reduced NADPH---hemoprotein reductase] + Oxygen <=> p-Coumaroyl-CoA + [Oxidized NADPH---hemoprotein reductase] + H2O (R08815, EC 1.14.14.91). Catalysed by trans-cinnamate 4-monooxygenase: 103323718, C4H (103339178).

## Modules complete in this genome
Flavanone biosynthesis, phenylalanine => naringenin (M00137)
Flavonoid biosynthesis, naringenin => pelargonidin (M00138)
